Organism: Paraoerskovia marina. Proteins placed by automatic annotation (unreviewed entries).

Sub-pathway: D-glyceraldehyde 3-phosphate and beta-D-fructose 6-phosphate from D-ribose 5-phosphate and D-xylulose 5-phosphate (non-oxidative stage)
Step 2 of 3: transaldolase (EC 2.2.1.2). Genes: tal (SAMN04489860_1789, A0A1H1T2N6)
  D-sedoheptulose 7-phosphate + D-glyceraldehyde 3-phosphate = D-erythrose 4-phosphate + beta-D-fructose 6-phosphate [RHEA:17053]

Sub-pathway: D-ribulose 5-phosphate from D-glucose 6-phosphate (oxidative stage)
Step 1 of 3: glucose-6-phosphate dehydrogenase (NADP(+)) (EC 1.1.1.49); glucose-6-phosphate dehydrogenase [NAD(P)(+)] (EC 1.1.1.363). Genes: zwf (SAMN04489860_0569, A0A1H1NLY8), zwf (SAMN04489860_1790, A0A1H1T2W1)
  D-glucose 6-phosphate + NADP(+) = 6-phospho-D-glucono-1,5-lactone + NADPH + H(+) [RHEA:15841]
Step 2 of 3: 6-phosphogluconolactonase (EC 3.1.1.31). Genes: pgl (SAMN04489860_1792, A0A1H1T3A3)
  6-phospho-D-glucono-1,5-lactone + H2O = 6-phospho-D-gluconate + H(+) [RHEA:12556]
Step 3 of 3: phosphogluconate dehydrogenase (NADP(+)-dependent, decarboxylating) (EC 1.1.1.44). Genes: SAMN04489860_1620 (A0A1H1SG06)
  6-phospho-D-gluconate + NADP(+) = D-ribulose 5-phosphate + CO2 + NADPH [RHEA:10116]

Pathway: pentose phosphate pathway (carbohydrate degradation) in Paraoerskovia marina.
